Clusters of the STRING functional association network
Organism: Lechevalieria fradiae
Each line gives the genes, then the name.

SDF82050.1 (RNA polymerase sigma-70 factor, ECF subfamily); SDF82063.1 (Uncharacterized conserved protein); SDG08060.1 (Uncharacterized conserved protein); SDG36565.1 (Uncharacterized conserved protein); SDG61382.1 (Uncharacterized conserved protein); SDG67439.1 (Uncharacterized conserved protein); SDG67460.1 (Predicted RNA polymerase sigma factor, contains C-terminal TPR domain); SDG68555.1 (Putative hydrolase of the HAD superfamily); SDG68575.1 (Transcriptional regulator, DeoR family); SDG68591.1 (Fucose permease); SDG68614.1 (Regulator of RNase E activity RraA); SDG68639.1 (Hypothetical protein); SDG68651.1 (Catechol 2,3-dioxygenase); SDG68674.1 (Uncharacterized conserved protein); SDG68781.1 (RNA polymerase sigma factor, sigma-70 family); SDG68803.1 (YCII-related domain-containing protein); SDG68827.1 (Uncharacterized conserved protein YbjT, contains NAD(P)-binding and DU); SDG68844.1 (Transcriptional regulator, TetR family); SDG68868.1 (MerR HTH family regulatory protein); SDG68889.1 (Hypothetical protein); SDG69551.1 (Uncharacterized conserved protein); SDG69568.1 (RNA polymerase sigma factor, sigma-70 family); SDH25284.1 (RNA polymerase sigma-70 factor, ECF subfamily); SDH25309.1 (Uncharacterized conserved protein); SDH44611.1 (RNA polymerase sigma factor, sigma-70 family); SDH44639.1 (Uncharacterized conserved protein); SDH44671.1 (Hypothetical protein); SDH47037.1 (RNA polymerase sigma-70 factor, ECF subfamily); SDH47054.1 (Uncharacterized conserved protein) -> YCII-related domain, and Domain of unknown function DUF6596
SDF82050.1 (RNA polymerase sigma-70 factor, ECF subfamily); SDF82063.1 (Uncharacterized conserved protein); SDG08060.1 (Uncharacterized conserved protein); SDG36565.1 (Uncharacterized conserved protein); SDG61382.1 (Uncharacterized conserved protein); SDG67439.1 (Uncharacterized conserved protein); SDG67460.1 (Predicted RNA polymerase sigma factor, contains C-terminal TPR domain); SDG68555.1 (Putative hydrolase of the HAD superfamily); SDG68575.1 (Transcriptional regulator, DeoR family); SDG68591.1 (Fucose permease); SDG68614.1 (Regulator of RNase E activity RraA); SDG68639.1 (Hypothetical protein); SDG68651.1 (Catechol 2,3-dioxygenase); SDG68674.1 (Uncharacterized conserved protein); SDG69551.1 (Uncharacterized conserved protein); SDG69568.1 (RNA polymerase sigma factor, sigma-70 family); SDH25284.1 (RNA polymerase sigma-70 factor, ECF subfamily); SDH25309.1 (Uncharacterized conserved protein); SDH44611.1 (RNA polymerase sigma factor, sigma-70 family); SDH44639.1 (Uncharacterized conserved protein); SDH44671.1 (Hypothetical protein); SDH47037.1 (RNA polymerase sigma-70 factor, ECF subfamily); SDH47054.1 (Uncharacterized conserved protein) -> YCII-related, and Domain of unknown function DUF6596
SDF82050.1 (RNA polymerase sigma-70 factor, ECF subfamily); SDF82063.1 (Uncharacterized conserved protein); SDG08060.1 (Uncharacterized conserved protein); SDG36565.1 (Uncharacterized conserved protein); SDG61382.1 (Uncharacterized conserved protein); SDG67439.1 (Uncharacterized conserved protein); SDG67460.1 (Predicted RNA polymerase sigma factor, contains C-terminal TPR domain); SDG69551.1 (Uncharacterized conserved protein); SDG69568.1 (RNA polymerase sigma factor, sigma-70 family); SDH25284.1 (RNA polymerase sigma-70 factor, ECF subfamily); SDH25309.1 (Uncharacterized conserved protein); SDH44611.1 (RNA polymerase sigma factor, sigma-70 family); SDH44639.1 (Uncharacterized conserved protein); SDH44671.1 (Hypothetical protein); SDH47037.1 (RNA polymerase sigma-70 factor, ECF subfamily); SDH47054.1 (Uncharacterized conserved protein) -> YCII-related, and Domain of unknown function DUF6596
SDF82050.1 (RNA polymerase sigma-70 factor, ECF subfamily); SDF82063.1 (Uncharacterized conserved protein); SDG08060.1 (Uncharacterized conserved protein); SDG36565.1 (Uncharacterized conserved protein); SDG61382.1 (Uncharacterized conserved protein); SDG67439.1 (Uncharacterized conserved protein); SDG67460.1 (Predicted RNA polymerase sigma factor, contains C-terminal TPR domain); SDG69551.1 (Uncharacterized conserved protein); SDG69568.1 (RNA polymerase sigma factor, sigma-70 family); SDH47037.1 (RNA polymerase sigma-70 factor, ECF subfamily); SDH47054.1 (Uncharacterized conserved protein) -> YCII-related, and Domain of unknown function DUF6596
SDF82050.1 (RNA polymerase sigma-70 factor, ECF subfamily); SDF82063.1 (Uncharacterized conserved protein); SDG08060.1 (Uncharacterized conserved protein); SDG61382.1 (Uncharacterized conserved protein); SDG69551.1 (Uncharacterized conserved protein); SDG69568.1 (RNA polymerase sigma factor, sigma-70 family) -> YCII-related, and Domain of unknown function DUF6596
SDG68591.1 (Fucose permease); SDG68614.1 (Regulator of RNase E activity RraA); SDG68639.1 (Hypothetical protein); SDG68651.1 (Catechol 2,3-dioxygenase); SDG68674.1 (Uncharacterized conserved protein) -> Mixed, incl. Aldolase/RraA, and YCII-related
SDG68781.1 (RNA polymerase sigma factor, sigma-70 family); SDG68803.1 (YCII-related domain-containing protein); SDG68827.1 (Uncharacterized conserved protein YbjT, contains NAD(P)-binding and DU); SDG68844.1 (Transcriptional regulator, TetR family); SDG68868.1 (MerR HTH family regulatory protein) -> Mixed, incl. Domain of unknown function DUF6596, and Tetracycline repressor TetR, C-terminal
SDG03972.1 (CHAT domain-containing protein); SDG03985.1 (Hypothetical protein); SDG04010.1 (Hypothetical protein); SDG04035.1 (Hypothetical protein); SDG04047.1 (Hypothetical protein); SDG04071.1 (Hypothetical protein); SDH50075.1 (Saccharopine dehydrogenase (NAD+, L-lysine forming)); SDH49930.1 (Hypothetical protein); SDH49969.1 (Hypothetical protein); SDH49996.1 (Hypothetical protein); SDH50012.1 (Hypothetical protein); SDH50038.1 (Cytochrome P450); SDH50062.1 (Hypothetical protein) -> Mostly uncharacterized, incl. Regulation of locomotion, and Saccharopine dehydrogenase NADP binding domain
SDH50075.1 (Saccharopine dehydrogenase (NAD+, L-lysine forming)); SDH49969.1 (Hypothetical protein); SDH49996.1 (Hypothetical protein); SDH50012.1 (Hypothetical protein); SDH50038.1 (Cytochrome P450); SDH50062.1 (Hypothetical protein) -> Mixed, incl. Saccharopine dehydrogenase NADP binding domain, and Cytochrome P450, B-class
SDG03972.1 (CHAT domain-containing protein); SDG03985.1 (Hypothetical protein); SDG04010.1 (Hypothetical protein); SDG04035.1 (Hypothetical protein); SDG04047.1 (Hypothetical protein); SDG04071.1 (Hypothetical protein) -> Mixed, incl. Regulation of locomotion, and CHAT domain
SDF57206.1 (Hypothetical protein); SDF57234.1 (Hypothetical protein); SDF57263.1 (Hypothetical protein); SDH61970.1 (Hypothetical protein); SDH61926.1 (Antitoxin YefM); SDH61952.1 (Hypothetical protein) -> Mixed, incl. YefM-like superfamily, and Toxin-antitoxin complex
SDH52870.1 (Hypothetical protein); SDH52896.1 (Hypothetical protein); SDH52909.1 (Hypothetical protein); SDH52937.1 (Hypothetical protein); SDH52961.1 (Hypothetical protein) -> Mixed, incl. Von Willebrand factor (vWF) type A domain
SDF33466.1 (Proline racemase); SDF33471.1 (4-hydroxy-tetrahydrodipicolinate synthase); SDF33503.1 (Pyruvate/2-oxoglutarate dehydrogenase complex, dihydrolipoamide dehydr); SDF33516.1 (2Fe-2S iron-sulfur cluster binding domain-containing protein); SDF33543.1 (Glycine/D-amino acid oxidase) -> Mixed, incl. Immune system process, and 2Fe-2S iron-sulfur cluster binding domain, N-terminal
SDF37787.1 (Serine O-acetyltransferase); SDF37813.1 (Cysteine synthase A); SDF32013.1 (5-methyltetrahydrofolate--homocysteine methyltransferase); glyA (Glycine hydroxymethyltransferase); SDF62618.1 (HAD-superfamily subfamily IB hydrolase, TIGR01490); SDF63183.1 (Cysteine synthase A); SDF73354.1 (Threonine dehydratase); SDF81276.1 (Methionine synthase (B12-dependent)); SDF94010.1 (L-serine dehydratase); SDF94223.1 (O-acetylhomoserine (thiol)-lyase); metXA (Homoserine O-acetyltransferase); SDF97742.1 (Homoserine dehydrogenase); SDF97772.1 (Threonine synthase); thrB (Homoserine kinase); SDG08084.1 (Hypothetical protein); ilvA (L-threonine ammonia-lyase); metK (Methionine adenosyltransferase); SDG17246.1 (Threonine synthase); SDG36171.1 (Cystathionine gamma-lyase); SDG36834.1 (Phosphoglycerate dehydrogenase); SDG37362.1 (Cobalamin-independent synthase, Catalytic domain); SDG37532.1 (Threonine dehydratase); SDG57596.1 (Cysteine synthase A); SDG59220.1 (Homocysteine S-methyltransferase); SDG59847.1 (Aspartate/methionine/tyrosine aminotransferase); SDG77841.1 (Cystathionine gamma-synthase); SDG77910.1 (Cystathionine beta-synthase); serC (Phosphoserine aminotransferase apoenzyme); SDG98778.1 (Threonine dehydratase); SDG98797.1 (Threonine dehydratase); SDH13296.1 (Thiosulfate/3-mercaptopyruvate sulfurtransferase); SDH11908.1 (Methylenetetrahydrofolate reductase (NADPH)); SDH18819.1 (Methionine-gamma-lyase); SDH23614.1 (HAD-superfamily subfamily IB hydrolase, TIGR01490); SDH41553.1 (Threonine synthase); SDH48610.1 (Threonine synthase); SDH48633.1 (Aspartate aminotransferase); SDH48658.1 (4-nitrophenyl phosphatase/NagD protein); SDH48715.1 (Prolyl oligopeptidase); SDH48744.1 (Ornithine cyclodeaminase); SDH48801.1 (Biotin carboxylase); SDH48825.1 (Cysteine synthase A); SDH48852.1 (Hypothetical protein); SDH48871.1 (Predicted arabinose efflux permease, MFS family); SDH48902.1 (Hypothetical protein); SDH48968.1 (DinB superfamily protein); SDH48993.1 (Helix-turn-helix) -> Mixed, incl. Pyridoxal-phosphate dependent enzyme, and Sulfur amino acid metabolic process
SDF37787.1 (Serine O-acetyltransferase); SDF37813.1 (Cysteine synthase A); SDF32013.1 (5-methyltetrahydrofolate--homocysteine methyltransferase); glyA (Glycine hydroxymethyltransferase); SDF62618.1 (HAD-superfamily subfamily IB hydrolase, TIGR01490); SDF63183.1 (Cysteine synthase A); SDF73354.1 (Threonine dehydratase); SDF81276.1 (Methionine synthase (B12-dependent)); SDF94010.1 (L-serine dehydratase); SDF94223.1 (O-acetylhomoserine (thiol)-lyase); metXA (Homoserine O-acetyltransferase); SDF97742.1 (Homoserine dehydrogenase); SDF97772.1 (Threonine synthase); thrB (Homoserine kinase); ilvA (L-threonine ammonia-lyase); metK (Methionine adenosyltransferase); SDG17246.1 (Threonine synthase); SDG36171.1 (Cystathionine gamma-lyase); SDG36834.1 (Phosphoglycerate dehydrogenase); SDG37362.1 (Cobalamin-independent synthase, Catalytic domain); SDG37532.1 (Threonine dehydratase); SDG57596.1 (Cysteine synthase A); SDG59220.1 (Homocysteine S-methyltransferase); SDG59847.1 (Aspartate/methionine/tyrosine aminotransferase); SDG77841.1 (Cystathionine gamma-synthase); SDG77910.1 (Cystathionine beta-synthase); serC (Phosphoserine aminotransferase apoenzyme); SDG98778.1 (Threonine dehydratase); SDG98797.1 (Threonine dehydratase); SDH13296.1 (Thiosulfate/3-mercaptopyruvate sulfurtransferase); SDH11908.1 (Methylenetetrahydrofolate reductase (NADPH)); SDH18819.1 (Methionine-gamma-lyase); SDH23614.1 (HAD-superfamily subfamily IB hydrolase, TIGR01490); SDH41553.1 (Threonine synthase); SDH48610.1 (Threonine synthase) -> Mixed, incl. Pyridoxal-phosphate dependent enzyme, and Methionine metabolic process
SDF37787.1 (Serine O-acetyltransferase); SDF37813.1 (Cysteine synthase A); SDF32013.1 (5-methyltetrahydrofolate--homocysteine methyltransferase); SDF63183.1 (Cysteine synthase A); SDF81276.1 (Methionine synthase (B12-dependent)); SDF94223.1 (O-acetylhomoserine (thiol)-lyase); metXA (Homoserine O-acetyltransferase); metK (Methionine adenosyltransferase); SDG36171.1 (Cystathionine gamma-lyase); SDG37362.1 (Cobalamin-independent synthase, Catalytic domain); SDG37532.1 (Threonine dehydratase); SDG57596.1 (Cysteine synthase A); SDG59220.1 (Homocysteine S-methyltransferase); SDG77841.1 (Cystathionine gamma-synthase); SDG77910.1 (Cystathionine beta-synthase); SDH11908.1 (Methylenetetrahydrofolate reductase (NADPH)); SDH18819.1 (Methionine-gamma-lyase) -> Sulfur amino acid biosynthetic process
SDF37787.1 (Serine O-acetyltransferase); SDF37813.1 (Cysteine synthase A); SDF63183.1 (Cysteine synthase A); SDF94223.1 (O-acetylhomoserine (thiol)-lyase); metXA (Homoserine O-acetyltransferase); SDG36171.1 (Cystathionine gamma-lyase); SDG37532.1 (Threonine dehydratase); SDG57596.1 (Cysteine synthase A); SDG59220.1 (Homocysteine S-methyltransferase); SDG77841.1 (Cystathionine gamma-synthase); SDG77910.1 (Cystathionine beta-synthase); SDH18819.1 (Methionine-gamma-lyase) -> Cysteine metabolic process, and Homocysteine-binding domain
SDF63183.1 (Cysteine synthase A); SDG36171.1 (Cystathionine gamma-lyase); SDG57596.1 (Cysteine synthase A); SDG77841.1 (Cystathionine gamma-synthase); SDG77910.1 (Cystathionine beta-synthase); SDH18819.1 (Methionine-gamma-lyase) -> Cys/Met metabolism, pyridoxal phosphate-dependent enzyme, and Cysteine synthase/cystathionine beta-synthase, pyridoxal-phosphate attachment site
SDF32013.1 (5-methyltetrahydrofolate--homocysteine methyltransferase); SDF81276.1 (Methionine synthase (B12-dependent)); metK (Methionine adenosyltransferase); SDG37362.1 (Cobalamin-independent synthase, Catalytic domain); SDH11908.1 (Methylenetetrahydrofolate reductase (NADPH)) -> S-methyltransferase activity, and FAD-linked oxidoreductase-like
glyA (Glycine hydroxymethyltransferase); SDF73354.1 (Threonine dehydratase); SDF94010.1 (L-serine dehydratase); SDF97742.1 (Homoserine dehydrogenase); SDF97772.1 (Threonine synthase); thrB (Homoserine kinase); ilvA (L-threonine ammonia-lyase); SDG17246.1 (Threonine synthase); SDG98778.1 (Threonine dehydratase); SDG98797.1 (Threonine dehydratase); SDH41553.1 (Threonine synthase); SDH48610.1 (Threonine synthase) -> Serine/threonine dehydratase, pyridoxal-phosphate-binding site, and Threonine biosynthetic process
SDF97742.1 (Homoserine dehydrogenase); SDF97772.1 (Threonine synthase); thrB (Homoserine kinase); SDG17246.1 (Threonine synthase); SDH41553.1 (Threonine synthase) -> Threonine biosynthesis, and Threonine synthase activity
SDH48633.1 (Aspartate aminotransferase); SDH48658.1 (4-nitrophenyl phosphatase/NagD protein); SDH48715.1 (Prolyl oligopeptidase); SDH48744.1 (Ornithine cyclodeaminase); SDH48801.1 (Biotin carboxylase); SDH48825.1 (Cysteine synthase A); SDH48852.1 (Hypothetical protein); SDH48871.1 (Predicted arabinose efflux permease, MFS family); SDH48902.1 (Hypothetical protein); SDH48968.1 (DinB superfamily protein); SDH48993.1 (Helix-turn-helix) -> Mostly uncharacterized, incl. HAD-hyrolase-like, and Peptidase S9A, N-terminal domain
SDH48633.1 (Aspartate aminotransferase); SDH48744.1 (Ornithine cyclodeaminase); SDH48801.1 (Biotin carboxylase); SDH48825.1 (Cysteine synthase A); SDH48852.1 (Hypothetical protein) -> Mixed, incl. Lysine biosynthetic process via aminoadipic acid, and Cysteine synthase activity
SDF36607.1 (Acetyltransferase (GNAT) family protein); SDF58960.1 (Aspartate/methionine/tyrosine aminotransferase); SDF61593.1 (N-succinyldiaminopimelate aminotransferase); argG (Argininosuccinate synthase); lysA (Diaminopimelate decarboxylase); SDG24382.1 (L-asparaginase); SDG32265.1 (Amino-acid N-acetyltransferase); dapA (4-hydroxy-tetrahydrodipicolinate synthase); dapB (Dihydrodipicolinate reductase); SDG30699.1 (Predicted amidohydrolase); SDG35847.1 (L-amino acid N-acyltransferase YncA); SDG44204.1 (4-hydroxy-tetrahydrodipicolinate synthase); SDG59702.1 (Aminotransferase); SDG68037.1 (Acetylornithine deacetylase/Succinyl-diaminopimelate desuccinylase); SDG76517.1 (Succinyldiaminopimelate desuccinylase); dapD (2,3,4,5-tetrahydropyridine-2-carboxylate N-succinyltransferase); SDG76578.1 (Succinyldiaminopimelate aminotransferase apoenzyme); SDG76609.1 (Acetyltransferase (GNAT) family protein); argD (Acetylornithine aminotransferase); argB (N-acetylglutamate kinase); argJ (Glutamate N-acetyltransferase); argC (N-acetyl-gamma-glutamyl-phosphate reductase); SDG89650.1 (DNA-3-methyladenine glycosylase); argH (Argininosuccinate lyase); SDG89698.1 (Argininosuccinate synthase); argR (Transcriptional regulator, ArgR family); SDG89738.1 (Ornithine carbamoyltransferase); dapA-2 (4-hydroxy-tetrahydrodipicolinate synthase); dapF (Diaminopimelate epimerase); SDH11056.1 (Asparagine synthase (glutamine-hydrolysing)); asd (Aspartate-semialdehyde dehydrogenase); SDH24859.1 (Aspartate kinase); SDH31503.1 (Acetylornithine deacetylase); SDH31529.1 (N-acetylglutamate kinase); argC-2 (N-acetyl-gamma-glutamyl-phosphate reductase); SDH31587.1 ([lysine-biosynthesis-protein LysW]---L-2-aminoadipate ligase); SDH31858.1 (Alpha-aminoadipate carrier protein LysW); arcA (Arginine deiminase); SDH48532.1 (Acetylornithine deacetylase/Succinyl-diaminopimelate desuccinylase); SDH48766.1 (Ornithine carbamoyltransferase/carbamoyltransferase) -> Mixed, incl. Arginine metabolic process, and Lysine biosynthesis
SDF36607.1 (Acetyltransferase (GNAT) family protein); argG (Argininosuccinate synthase); SDG32265.1 (Amino-acid N-acetyltransferase); SDG35847.1 (L-amino acid N-acyltransferase YncA); SDG68037.1 (Acetylornithine deacetylase/Succinyl-diaminopimelate desuccinylase); SDG76609.1 (Acetyltransferase (GNAT) family protein); argD (Acetylornithine aminotransferase); argB (N-acetylglutamate kinase); argJ (Glutamate N-acetyltransferase); argC (N-acetyl-gamma-glutamyl-phosphate reductase); SDG89650.1 (DNA-3-methyladenine glycosylase); argH (Argininosuccinate lyase); SDG89698.1 (Argininosuccinate synthase); argR (Transcriptional regulator, ArgR family); SDG89738.1 (Ornithine carbamoyltransferase); SDH31503.1 (Acetylornithine deacetylase); SDH31529.1 (N-acetylglutamate kinase); argC-2 (N-acetyl-gamma-glutamyl-phosphate reductase); SDH31587.1 ([lysine-biosynthesis-protein LysW]---L-2-aminoadipate ligase); SDH31858.1 (Alpha-aminoadipate carrier protein LysW); arcA (Arginine deiminase); SDH48532.1 (Acetylornithine deacetylase/Succinyl-diaminopimelate desuccinylase); SDH48766.1 (Ornithine carbamoyltransferase/carbamoyltransferase) -> Arginine metabolic process, and Succinyl-diaminopimelate desuccinylase activity
argG (Argininosuccinate synthase); SDG32265.1 (Amino-acid N-acetyltransferase); argD (Acetylornithine aminotransferase); argB (N-acetylglutamate kinase); argJ (Glutamate N-acetyltransferase); argC (N-acetyl-gamma-glutamyl-phosphate reductase); SDG89650.1 (DNA-3-methyladenine glycosylase); argH (Argininosuccinate lyase); SDG89698.1 (Argininosuccinate synthase); argR (Transcriptional regulator, ArgR family); SDG89738.1 (Ornithine carbamoyltransferase); SDH31503.1 (Acetylornithine deacetylase); SDH31529.1 (N-acetylglutamate kinase); argC-2 (N-acetyl-gamma-glutamyl-phosphate reductase); SDH31587.1 ([lysine-biosynthesis-protein LysW]---L-2-aminoadipate ligase); SDH31858.1 (Alpha-aminoadipate carrier protein LysW); arcA (Arginine deiminase); SDH48766.1 (Ornithine carbamoyltransferase/carbamoyltransferase) -> Arginine metabolic process, and Succinyl-diaminopimelate desuccinylase activity
argG (Argininosuccinate synthase); argD (Acetylornithine aminotransferase); argB (N-acetylglutamate kinase); argJ (Glutamate N-acetyltransferase); argC (N-acetyl-gamma-glutamyl-phosphate reductase); SDG89650.1 (DNA-3-methyladenine glycosylase); argH (Argininosuccinate lyase); SDG89698.1 (Argininosuccinate synthase); argR (Transcriptional regulator, ArgR family); SDG89738.1 (Ornithine carbamoyltransferase) -> Arginine biosynthesis, and Argininosuccinate synthase activity
argD (Acetylornithine aminotransferase); argB (N-acetylglutamate kinase); argJ (Glutamate N-acetyltransferase); argC (N-acetyl-gamma-glutamyl-phosphate reductase); SDG89738.1 (Ornithine carbamoyltransferase) -> Arginine biosynthesis
SDH31503.1 (Acetylornithine deacetylase); SDH31529.1 (N-acetylglutamate kinase); argC-2 (N-acetyl-gamma-glutamyl-phosphate reductase); SDH31587.1 ([lysine-biosynthesis-protein LysW]---L-2-aminoadipate ligase); SDH31858.1 (Alpha-aminoadipate carrier protein LysW) -> Mixed, incl. Acetylglutamate kinase family, and Succinyl-diaminopimelate desuccinylase activity
SDF58960.1 (Aspartate/methionine/tyrosine aminotransferase); SDF61593.1 (N-succinyldiaminopimelate aminotransferase); lysA (Diaminopimelate decarboxylase); SDG24382.1 (L-asparaginase); dapA (4-hydroxy-tetrahydrodipicolinate synthase); dapB (Dihydrodipicolinate reductase); SDG30699.1 (Predicted amidohydrolase); SDG44204.1 (4-hydroxy-tetrahydrodipicolinate synthase); SDG59702.1 (Aminotransferase); SDG76517.1 (Succinyldiaminopimelate desuccinylase); dapD (2,3,4,5-tetrahydropyridine-2-carboxylate N-succinyltransferase); SDG76578.1 (Succinyldiaminopimelate aminotransferase apoenzyme); dapA-2 (4-hydroxy-tetrahydrodipicolinate synthase); dapF (Diaminopimelate epimerase); SDH11056.1 (Asparagine synthase (glutamine-hydrolysing)); asd (Aspartate-semialdehyde dehydrogenase); SDH24859.1 (Aspartate kinase) -> Mixed, incl. Lysine biosynthesis, and Aminotransferases, class-I, pyridoxal-phosphate-binding site
lysA (Diaminopimelate decarboxylase); dapA (4-hydroxy-tetrahydrodipicolinate synthase); dapB (Dihydrodipicolinate reductase); SDG76517.1 (Succinyldiaminopimelate desuccinylase); dapD (2,3,4,5-tetrahydropyridine-2-carboxylate N-succinyltransferase); SDG76578.1 (Succinyldiaminopimelate aminotransferase apoenzyme); dapA-2 (4-hydroxy-tetrahydrodipicolinate synthase); dapF (Diaminopimelate epimerase); asd (Aspartate-semialdehyde dehydrogenase); SDH24859.1 (Aspartate kinase) -> Lysine biosynthesis, and ACT domain
lysA (Diaminopimelate decarboxylase); dapA (4-hydroxy-tetrahydrodipicolinate synthase); dapF (Diaminopimelate epimerase); asd (Aspartate-semialdehyde dehydrogenase); SDH24859.1 (Aspartate kinase) -> Lysine biosynthesis
SDF58960.1 (Aspartate/methionine/tyrosine aminotransferase); SDF61593.1 (N-succinyldiaminopimelate aminotransferase); SDG24382.1 (L-asparaginase); SDG30699.1 (Predicted amidohydrolase); SDG59702.1 (Aminotransferase); SDH11056.1 (Asparagine synthase (glutamine-hydrolysing)) -> Aminotransferases, class-I, pyridoxal-phosphate-binding site, and Asparagine metabolic process
SDF39890.1 (Para-nitrobenzyl esterase); SDF39913.1 (Glyoxylase, beta-lactamase superfamily II); SDF43372.1 (Transcriptional regulator, TetR family); SDF73296.1 (Glyoxylase, beta-lactamase superfamily II); SDF73319.1 (DNA-binding transcriptional regulator, LysR family); SDF73329.1 (NAD(P)-dependent dehydrogenase, short-chain alcohol dehydrogenase fami); SDF74577.1 (Transcriptional regulator, TetR family); SDG04553.1 (NAD(P)-dependent dehydrogenase, short-chain alcohol dehydrogenase fami); SDG04569.1 (Transcriptional regulator, TetR family); SDG31034.1 (DNA-binding transcriptional regulator, LysR family); SDG48254.1 (Transcriptional regulator, TetR family); SDG48277.1 (Predicted ester cyclase); SDG48299.1 (NAD(P)-dependent dehydrogenase, short-chain alcohol dehydrogenase fami); SDG83941.1 (3alpha(or 20beta)-hydroxysteroid dehydrogenase); SDG83966.1 (Transcriptional regulator, TetR family); SDG83975.1 (Transcriptional regulator, TetR family); SDG83997.1 (Hypothetical protein); SDG84011.1 (Hypothetical protein); SDH46058.1 (Hypothetical protein); SDH46087.1 (Transcriptional regulator, TetR family); SDH60433.1 (DNA-binding transcriptional regulator, LysR family); SDH60451.1 (Short-chain dehydrogenase) -> Mixed, incl. Carbonyl reductase [NADPH] 1-like, and LysR, substrate-binding
SDF39890.1 (Para-nitrobenzyl esterase); SDF39913.1 (Glyoxylase, beta-lactamase superfamily II); SDF43372.1 (Transcriptional regulator, TetR family); SDF73296.1 (Glyoxylase, beta-lactamase superfamily II); SDF73319.1 (DNA-binding transcriptional regulator, LysR family); SDF73329.1 (NAD(P)-dependent dehydrogenase, short-chain alcohol dehydrogenase fami); SDF74577.1 (Transcriptional regulator, TetR family); SDG04553.1 (NAD(P)-dependent dehydrogenase, short-chain alcohol dehydrogenase fami); SDG04569.1 (Transcriptional regulator, TetR family); SDG31034.1 (DNA-binding transcriptional regulator, LysR family); SDG48254.1 (Transcriptional regulator, TetR family); SDG48277.1 (Predicted ester cyclase); SDG48299.1 (NAD(P)-dependent dehydrogenase, short-chain alcohol dehydrogenase fami); SDH46058.1 (Hypothetical protein); SDH46087.1 (Transcriptional regulator, TetR family); SDH60433.1 (DNA-binding transcriptional regulator, LysR family); SDH60451.1 (Short-chain dehydrogenase) -> Mixed, incl. Carbonyl reductase [NADPH] 1-like, and Methylglyoxal catabolic process
